Pyrimidine metabolism in Arthrospira platensis NIES 39
Subsystem of EMBL GEMs Arthrospira platensis NIES 39, a genome-scale metabolic model of Arthrospira platensis NIES 39. It holds 3 reactions and 2 genes.
The model file names no subsystems; reactions are grouped by the subsystem or pathway that their identifiers have in BiGG, VMH, KEGG or MetaCyc, so a group may be only a fragment of its pathway.

1. DCMP deaminase, EC 3.5.4.12
   DCMP + H+ + H2O <-> DUMP + Ammonium  (cytosol)
   Genes: WP_006620207.1

2. Pyruvate kinase(5), EC 2.7.1.40
   H+ + IDP + Phosphoenolpyruvate -> ITP + Pyruvate  (cytosol)
   Genes: WP_014277326.1

3. Uridine kinase (ITP:Uridine), EC 2.7.1.48
   ITP + Uridine -> H+ + IDP + UMP  (cytosol)

Genes: WP_006620207.1, WP_014277326.1